Organism: Lonicera japonica
Source: MapMan bin assignment (PLAZA 5.0)

Genes assigned to this bin (2):
- Lj2A78G32
- Lj3A957T37

MapMan bin: Lipid metabolism > fatty acid biosynthesis > acetyl-CoA carboxylation > polymeric acetyl-CoA carboxylase complex > carboxyltransferase subunit alpha
Identifier: 5.1.3.2.1
Parent bin: Lipid metabolism > fatty acid biosynthesis > acetyl-CoA carboxylation > polymeric acetyl-CoA carboxylase complex
